Vitamin digestion and absorption - Pogonomyrmex barbatus (red harvester ant)
KEGG pathway pbar04977
Organism: Pogonomyrmex barbatus (red harvester ant) (Eukaryotes > Animals > Insects > Hymenoptera)
Derived from the reference map by orthology, which does not show that the pathway is active here.
Class: Organismal Systems > Digestive system

Vitamins are a diverse and chemically unrelated group of organic substances that share a common feature of being essential for normal health and well-being. They catalyze numerous biochemical reactions. Because humans and other mammals cannot synthesize these compounds (except for some synthesis of niacin), they must obtain them from exogenous sources via intestinal absorption. Vitamins are classified based on their solubility in water or fat. Most of the water-soluble vitamins are transported across the small intestinal membrane by carrier-mediated mechanisms, but vitamin B12, cobalamin, is transported by a receptor-mediated mechanism. Intestinal absorption of fat-soluble vitamins requires all of the processes needed for fat absorption. After digestion, these vitamins and the products of pancreatic hydrolysis of triglycerides (TG) are emulsified by bile salts to form mixed micelles which are taken up by intestinal enterocytes and incorporated into chylomicrons (CM). CM are then secreted into the lymphatic system, and finally moves into the plasma.

Interactions and regulation (reference wiring, genes placed by orthology)
Cubn binds 105428278 [AMN].
Cyanocobalamin/Methylcobalamin/Cobamide coenzyme binds Cubn.

Genes
Cubn (105427211): cubilin-like [K14616]
105428278: uncharacterized protein LOC105428278 [K18259]
MRP (105427107): multidrug resistance-associated protein 1 isoform X1 [K05665; EC 7.6.2.3]
